UMP biosynthesis via salvage pathway in Amycolatopsis tolypomycina

Class: Pyrimidine metabolism. Proteins placed by automatic annotation (unreviewed entries).

Sub-pathway: UMP from uracil
Step 1 of 1: uracil phosphoribosyltransferase (EC 2.4.2.9). Genes: upp (SAMN04489727_0877, A0A1H4IIN9)
  UMP + diphosphate = 5-phospho-alpha-D-ribose 1-diphosphate + uracil [RHEA:13017]
